Amino sugar and nucleotide sugar metabolism - Streptococcus pneumoniae INV200 (serotype 14)
KEGG pathway snv00520
Organism: Streptococcus pneumoniae INV200 (serotype 14) (Prokaryotes > Bacteria > Bacilli > Streptococcus)
Projected from a reference pathway through KEGG orthologs, so not all of it need apply to this organism.
Class: Metabolism > Carbohydrate metabolism

[UDP-MurNAc biosynthesis, Fru-6P => UDP-MurNAc (module M00995, complete in this genome)]
1. D-Fructose 6-phosphate => D-Glucosamine 6-phosphate. L-Glutamine + D-Fructose 6-phosphate <=> L-Glutamate + D-Glucosamine 6-phosphate (R00768, EC 2.6.1.16). Catalysed by glutamine---fructose-6-phosphate transaminase (isomerizing): glmS (SPNINV200_02470).
2. D-Glucosamine 6-phosphate <=> alpha-D-Glucosamine 1-phosphate. alpha-D-Glucosamine 1-phosphate <=> D-Glucosamine 6-phosphate (R02060, EC 5.4.2.10). Catalysed by phosphoglucosamine mutase: SPNINV200_13970.
3. alpha-D-Glucosamine 1-phosphate => N-Acetyl-alpha-D-glucosamine 1-phosphate. Acetyl-CoA + alpha-D-Glucosamine 1-phosphate <=> CoA + N-Acetyl-alpha-D-glucosamine 1-phosphate (R05332, EC 2.3.1.157). Catalysed by bifunctional UDP-N-acetylglucosamine pyrophosphorylase / glucosamine-1-phosphate N-acetyltransferase: gcaD (SPNINV200_09080).
4. N-Acetyl-alpha-D-glucosamine 1-phosphate => UDP-N-acetyl-alpha-D-glucosamine. UTP + N-Acetyl-alpha-D-glucosamine 1-phosphate <=> Diphosphate + UDP-N-acetyl-alpha-D-glucosamine (R00416, EC 2.7.7.23). Catalysed by bifunctional UDP-N-acetylglucosamine pyrophosphorylase / glucosamine-1-phosphate N-acetyltransferase: gcaD.
5. UDP-N-acetyl-alpha-D-glucosamine => UDP-N-acetyl-3-(1-carboxyvinyl)-D-glucosamine. Phosphoenolpyruvate + UDP-N-acetyl-alpha-D-glucosamine <=> UDP-N-acetyl-3-(1-carboxyvinyl)-D-glucosamine + Orthophosphate (R00660, EC 2.5.1.7). Catalysed by UDP-N-acetylglucosamine 1-carboxyvinyltransferase: murZ (SPNINV200_11220), murA1 (SPNINV200_17770).
6. UDP-N-acetyl-3-(1-carboxyvinyl)-D-glucosamine => UDP-N-acetylmuramate. UDP-N-acetylmuramate + NAD+ <=> UDP-N-acetyl-3-(1-carboxyvinyl)-D-glucosamine + NADH + H+ (R03191, EC 1.3.1.98). Catalysed by UDP-N-acetylmuramate dehydrogenase: murB (SPNINV200_12340). Alternatively: UDP-N-acetylmuramate + NADP+ <=> UDP-N-acetyl-3-(1-carboxyvinyl)-D-glucosamine + NADPH + H+ (R03192, EC 1.3.1.98). Catalysed by UDP-N-acetylmuramate dehydrogenase: murB.

[UDP-Glc biosynthesis, Glc => UDP-Glc (module M00549, complete in this genome)]
1. alpha-D-Glucose => alpha-D-Glucose 6-phosphate. ATP + alpha-D-Glucose <=> ADP + alpha-D-Glucose 6-phosphate (R01786, EC 2.7.1.2). Catalysed by glucokinase: glkA (SPNINV200_05900).
2. alpha-D-Glucose 6-phosphate <=> D-Glucose 1-phosphate. D-Glucose 1-phosphate <=> alpha-D-Glucose 6-phosphate (R00959, EC 5.4.2.2). Catalysed by phosphoglucomutase: pgmA (SPNINV200_13340).
3. D-Glucose 1-phosphate <=> UDP-glucose. UTP + D-Glucose 1-phosphate <=> Diphosphate + UDP-glucose (R00289, EC 2.7.7.9). Catalysed by UTP--glucose-1-phosphate uridylyltransferase: hasC (SPNINV200_19040).

[UDP-Gal biosynthesis, Gal => UDP-Gal (module M00554, complete in this genome)]
1. alpha-D-Galactose => alpha-D-Galactose 1-phosphate. ATP + alpha-D-Galactose <=> ADP + alpha-D-Galactose 1-phosphate (R01092, EC 2.7.1.6). Catalysed by galactokinase: galK (SPNINV200_16730).
2. alpha-D-Galactose 1-phosphate <=> UDP-alpha-D-galactose. UDP-glucose + alpha-D-Galactose 1-phosphate <=> D-Glucose 1-phosphate + UDP-alpha-D-galactose (R00955, EC 2.7.7.12). Catalysed by UDPglucose--hexose-1-phosphate uridylyltransferase: galT (SPNINV200_16720).

[Further reactions]
D-Fructose 6-phosphate <=> D-Mannose 6-phosphate. D-Mannose 6-phosphate <=> D-Fructose 6-phosphate (R00772, EC 5.3.1.8). Catalysed by mannose-6-phosphate isomerase: pmi (SPNINV200_06500).
UDP-glucose <=> UDP-alpha-D-galactose (R00291, EC 5.1.3.2). Catalysed by UDP-glucose 4-epimerase: galE (SPNINV200_14390), SPNINV200_16870.
D-Glucosamine 6-phosphate => D-Fructose 6-phosphate. D-Glucosamine 6-phosphate + H2O <=> D-Fructose 6-phosphate + Ammonia (R00765, EC 3.5.99.6). Catalysed by glucosamine-6-phosphate deaminase: nagB (SPNINV200_12600).
N-Acetyl-D-mannosamine 6-phosphate <=> N-Acetyl-D-glucosamine 6-phosphate. N-Acetyl-D-glucosamine 6-phosphate <=> N-Acetyl-D-mannosamine 6-phosphate (R02087, EC 5.1.3.9). Catalysed by N-acylglucosamine-6-phosphate 2-epimerase: SPNINV200_07970, SPNINV200_15070.
N-Acetyl-D-glucosamine 6-phosphate => D-Glucosamine 6-phosphate. N-Acetyl-D-glucosamine 6-phosphate + H2O <=> D-Glucosamine 6-phosphate + Acetate (R02059, EC 3.5.1.25). Catalysed by N-acetylglucosamine-6-phosphate deacetylase: SPNINV200_18690.
Chitobiose => N-Acetyl-D-glucosamine. Chitobiose + H2O <=> 2 N-Acetyl-D-glucosamine (R00022, EC 3.2.1.52). Catalysed by hexosaminidase: strH (SPNINV200_00560), gcnA (SPNINV200_19530).
alpha-D-Glucose 6-phosphate <=> beta-D-Fructose 6-phosphate (R02740, EC 5.3.1.9). Catalysed by glucose-6-phosphate isomerase: pgi (SPNINV200_18840).
alpha-D-Glucose 6-phosphate <=> D-Fructose 6-phosphate (R13199, EC 5.3.1.9). Catalysed by glucose-6-phosphate isomerase: pgi.
D-Glucose 1-phosphate <=> ADP-glucose. ATP + D-Glucose 1-phosphate <=> Diphosphate + ADP-glucose (R00948, EC 2.7.7.27). Catalysed by glucose-1-phosphate adenylyltransferase: SPNINV200_10850, glgC (SPNINV200_10860).
D-Mannose => D-Mannose 6-phosphate. Protein N(pi)-phospho-L-histidine + D-Mannose <=> Protein histidine + D-Mannose 6-phosphate (R02630, EC 2.7.1.191). Catalysed by mannose PTS system EIIA component: SPNINV200_00620, SPNINV200_19750; mannose PTS system EIIAB component: manL (SPNINV200_02660); mannose PTS system EIIC component: manM (SPNINV200_02650), SPNINV200_00600, SPNINV200_19730; mannose PTS system EIID component: SPNINV200_19720, manN (SPNINV200_02640), SPNINV200_00610.
D-Fructose => D-Fructose 6-phosphate. ATP + D-Fructose <=> ADP + D-Fructose 6-phosphate (R00760, EC 2.7.1.4). Catalysed by fructokinase: scrK (SPNINV200_15430).
D-Glucose => alpha-D-Glucose 6-phosphate. Protein N(pi)-phospho-L-histidine + D-Glucose <=> Protein histidine + alpha-D-Glucose 6-phosphate (R02738, EC 2.7.1.199). Catalysed by glucose PTS system EIICB or EIICBA component: SPNINV200_15060.

[Other genes on the map]
nanA (SPNINV200_07980): probable N-acetylneuraminate lyase [K01639; EC 4.1.3.3]
nanH (SPNINV200_14990): putative N-acetylneuraminate lyase [K01639; EC 4.1.3.3]

[Compounds on the reference map, across all species]
UDP-glucose; D-Glucose; UDP-N-acetyl-alpha-D-glucosamine; UDP-alpha-D-galactose; D-Fructose 6-phosphate; D-Fructose; GDP-mannose; D-Glucose 1-phosphate; CMP-N-acetylneuraminate; N-Acetyl-D-glucosamine; D-Mannose; UDP-glucuronate; D-Xylose; UDP-D-xylose; D-Glucuronate; UDP-N-acetyl-D-galactosamine; D-Arabinose; L-Arabinose; alpha-D-Glucose; N-Acetylneuraminate; D-Mannose 6-phosphate; GDP-L-fucose; D-Glucosamine; D-Galacturonate; D-Glucosamine 6-phosphate; N-Acetyl-D-glucosamine 6-phosphate; GDP-glucose; alpha-D-Galactose 1-phosphate; Chitin; ADP-glucose; CDP-glucose; UDP-D-galacturonate; D-Mannose 1-phosphate; N-Acetyl-D-mannosamine; alpha-D-Glucose 6-phosphate; Pectin; Chitosan; UDP-L-arabinose; GDP-D-mannuronate; alpha-D-Galactose; Ferricytochrome b5; Ferrocytochrome b5; L-Fucose; UDP-N-acetylmuramate; N-Acetyl-D-galactosamine; UDP-N-acetyl-D-mannosamine; CDP-4-dehydro-6-deoxy-D-glucose; GDP-4-dehydro-6-deoxy-D-mannose; UDP-apiose; Chitobiose; CDP-abequose; UDP-L-rhamnose; GDP-L-galactose; 1,4-beta-D-Xylan; Arabinan; N-Acetylmuramate; GDP-6-deoxy-D-talose; L-Fucose 1-phosphate; GDP-6-deoxy-D-mannose; N-Glycoloyl-neuraminate; CDP-3,6-dideoxy-D-glucose; CDP-3,6-dideoxy-D-mannose; CMP-N-glycoloylneuraminate; UDP-alpha-D-galactofuranose; beta-L-Arabinose 1-phosphate; 1-Phospho-alpha-D-galacturonate; UDP-4-dehydro-6-deoxy-D-glucose; N-Acetyl-D-mannosamine 6-phosphate; CDP-4-dehydro-3,6-dideoxy-D-glucose; N-Acetyl-alpha-D-glucosamine 1-phosphate; UDP-N-acetyl-2-amino-2-deoxy-D-glucuronate; UDP-2-acetamido-4-dehydro-2,6-dideoxyglucose; UDP-2-acetamido-4-amino-2,4,6-trideoxy-alpha-D-glucose; UDP-N-acetyl-3-(1-carboxyvinyl)-D-glucosamine; D-Glucuronate 1-phosphate; D-Glucosaminide; alpha-D-Glucosamine 1-phosphate; UDP-N-acetyl-D-mannosaminouronate; N-Acetylneuraminate 9-phosphate; D-Galactosamine 6-phosphate; UDP-6-sulfoquinovose; UDP-N-acetyl-D-galactosaminuronic acid; GDP-L-gulose; UDP-L-Ara4N; UDP-L-Ara4FN; UDP-L-Ara4O; Undecaprenyl phosphate alpha-L-Ara4FN; Undecaprenyl phosphate alpha-L-Ara4N; alpha-D-Arabinopyranose 1-phosphate; N-Acetylmuramic acid 6-phosphate; GDP-D-arabinopyranose; CDP-4-dehydro-3,6-dideoxy-D-glucose epimer; CDP-ascarylose; UDP-4-keto-rhamnose; N-Acetyl-alpha-D-galactosamine 1-phosphate; UDP-L-arabinofuranose; UDP-2,3-diacetamido-2,3-dideoxy-alpha-D-glucuronate; UDP-2,3-diacetamido-2,3-dideoxy-alpha-D-mannuronate; 1,6-Anhydro-N-acetyl-beta-muramate; UDP-2-acetamido-2,6-dideoxy-beta-L-arabino-hexos-4-ulose; UDP-4-amino-4,6-dideoxy-N-acetyl-beta-L-altrosamine; UDP-2,4-bis(acetamido)-2,4,6-trideoxy-beta-L-altropyranose; 2,4-Bis(acetamido)-2,4,6-trideoxy-beta-L-altropyranose; Pseudaminic acid; CMP-pseudaminic acid; UDP-N,N'-diacetylbacillosamine; UDP-2-acetamido-3-amino-2,3-dideoxy-alpha-D-glucuronate; UDP-2-acetamido-2-deoxy-alpha-D-ribo-hex-3-uluronate; N,N'-Diacetyllegionaminate; CMP-N,N'-diacetyllegionaminate; 2,4-Diacetamido-2,4,6-trideoxy-D-mannopyranose; GDP-4-amino-4,6-dideoxy-alpha-D-mannose; GDP-4-acetamido-4,6-dideoxy-alpha-D-mannose; 3-Deoxy-D-glycero-D-galacto-non-2-ulopyranosonate; N-Acetylmuramic acid alpha-1-phosphate; 3-Deoxy-D-glycero-D-galacto-non-2-ulopyranosonate 9-phosphate; CMP-3-deoxy-D-glycero-D-galacto-non-2-ulopyranosonate; alpha-D-Galactosamine 1-phosphate; UDP-N-acetyl-alpha-D-xylosamine

[Modules complete in this genome]
UDP-Glc biosynthesis, Glc => UDP-Glc (M00549)
UDP-Gal biosynthesis, Gal => UDP-Gal (M00554)
UDP-GlcNAc biosynthesis, prokaryotes, Fru-6P => UDP-GlcNAc (M00909)
UDP-MurNAc biosynthesis, Fru-6P => UDP-MurNAc (M00995)

[Related pathways]
Glycolysis / Gluconeogenesis; Pentose and glucuronate interconversions; Fructose and mannose metabolism; Galactose metabolism; Ascorbate and aldarate metabolism; Starch and sucrose metabolism; Peptidoglycan biosynthesis
